A KEGG organism pathway
Organism: Mycolicibacterium smegmatis MC2 155 (Prokaryotes > Bacteria > Actinomycetota > Mycolicibacterium)
Projected from a reference pathway through KEGG orthologs, so not all of it need apply to this organism.

[Reaction sequence 1]
Step 1: Acetyl-CoA + Oxaloacetate <=> Citrate. Citrate + CoA <=> Acetyl-CoA + H2O + Oxaloacetate (R00351, EC 2.3.3.1, 2.3.3.5). Catalysed by citrate synthase: MSMEG_4035, gltA (MSMEG_5672), MSMEG_5676; 2-methylcitrate synthase: MSMEG_6647.
Step 2: Citrate <=> Isocitrate. Citrate <=> cis-Aconitate + H2O (R01325, EC 4.2.1.3). Catalysed by aconitate hydratase A / 2-methylisocitrate dehydratase: acnA (MSMEG_3143). Then: Isocitrate <=> cis-Aconitate + H2O (R01900, EC 4.2.1.3). Catalysed by aconitate hydratase A / 2-methylisocitrate dehydratase: acnA. Alternatively: Citrate <=> Isocitrate (R01324, EC 4.2.1.3). Catalysed by aconitate hydratase A / 2-methylisocitrate dehydratase: acnA.
Step 3: Isocitrate => 2-Oxoglutarate. Isocitrate + NADP+ <=> Oxalosuccinate + NADPH + H+ (R01899, EC 1.1.1.42). Catalysed by isocitrate dehydrogenase: MSMEG_1654. Then: Oxalosuccinate <=> 2-Oxoglutarate + CO2 (R00268, EC 1.1.1.42). Catalysed by isocitrate dehydrogenase: MSMEG_1654. Alternatively: Isocitrate + NADP+ <=> 2-Oxoglutarate + CO2 + NADPH + H+ (R00267, EC 1.1.1.42). Catalysed by isocitrate dehydrogenase: MSMEG_1654.
Step 4: 2-Oxoglutarate + Enzyme N6-(lipoyl)lysine => [Dihydrolipoyllysine-residue succinyltransferase] S-succinyldihydrolipoyllysine. 2-Oxoglutarate + Thiamin diphosphate <=> 3-Carboxy-1-hydroxypropyl-ThPP + CO2 (R00621, EC 1.2.4.2). Catalysed by multifunctional 2-oxoglutarate metabolism enzyme: sucA (MSMEG_5049). Then: 3-Carboxy-1-hydroxypropyl-ThPP + Enzyme N6-(lipoyl)lysine <=> [Dihydrolipoyllysine-residue succinyltransferase] S-succinyldihydrolipoyllysine + Thiamin diphosphate (R03316, EC 1.2.4.2). Catalysed by multifunctional 2-oxoglutarate metabolism enzyme: sucA. Alternatively: 2-Oxoglutarate + Enzyme N6-(lipoyl)lysine <=> [Dihydrolipoyllysine-residue succinyltransferase] S-succinyldihydrolipoyllysine + CO2 (R01700, EC 1.2.4.2). Catalysed by multifunctional 2-oxoglutarate metabolism enzyme: sucA.
Step 5: [Dihydrolipoyllysine-residue succinyltransferase] S-succinyldihydrolipoyllysine <=> Succinyl-CoA + Enzyme N6-(dihydrolipoyl)lysine. Succinyl-CoA + Enzyme N6-(dihydrolipoyl)lysine <=> CoA + [Dihydrolipoyllysine-residue succinyltransferase] S-succinyldihydrolipoyllysine (R02570, EC 2.3.1.61). Catalysed by multifunctional 2-oxoglutarate metabolism enzyme: sucA.
Step 6: Enzyme N6-(dihydrolipoyl)lysine <=> Enzyme N6-(lipoyl)lysine. Enzyme N6-(dihydrolipoyl)lysine + NAD+ <=> Enzyme N6-(lipoyl)lysine + NADH + H+ (R07618, EC 1.8.1.4). Catalysed by dihydrolipoyl dehydrogenase: lpdA (MSMEG_0903).
* Alternative to steps 4-5: 2-Oxoglutarate <=> Succinyl-CoA. 2 Reduced ferredoxin + Succinyl-CoA + CO2 + 2 H+ <=> 2 Oxidized ferredoxin + 2-Oxoglutarate + CoA (R01197, EC 1.2.7.11, 1.2.7.3). Catalysed by 2-oxoglutarate/2-oxoacid ferredoxin oxidoreductase subunit alpha: MSMEG_4646; 2-oxoglutarate/2-oxoacid ferredoxin oxidoreductase subunit beta: orB (MSMEG_4645).
Step 7: Succinyl-CoA <=> Succinate. ATP + Succinate + CoA <=> ADP + Orthophosphate + Succinyl-CoA (R00405, EC 6.2.1.5). Catalysed by succinyl-CoA synthetase alpha subunit: sucD (MSMEG_5524); succinyl-CoA synthetase beta subunit: sucC (MSMEG_5525).
Step 8: Succinate <=> Fumarate. Quinone + Succinate <=> Hydroquinone + Fumarate (R02164, EC 1.3.5.1). Catalysed by succinate dehydrogenase flavoprotein subunit: MSMEG_0418, sdhA (MSMEG_1670), MSMEG_1693; succinate dehydrogenase iron-sulfur subunit: MSMEG_0417, sdhB (MSMEG_1669); succinate dehydrogenase cytochrome b subunit: sdhC (MSMEG_1672); succinate dehydrogenase membrane anchor subunit: MSMEG_1671.
Step 9: Fumarate <=> (S)-Malate. (S)-Malate <=> Fumarate + H2O (R01082, EC 4.2.1.2). Catalysed by fumarate hydratase, class I: MSMEG_2985; fumarate hydratase, class II: MSMEG_5240.
Step 10: (S)-Malate => Oxaloacetate. (S)-Malate + Quinone <=> Oxaloacetate + Hydroquinone (R00361, EC 1.1.5.4). Catalysed by malate dehydrogenase (quinone): mqo (MSMEG_2613).

[Reaction sequence 2]
Step 1: Pyruvate + Thiamin diphosphate => 2-(alpha-Hydroxyethyl)thiamine diphosphate. Pyruvate + Thiamin diphosphate <=> 2-(alpha-Hydroxyethyl)thiamine diphosphate + CO2 (R00014, EC 1.2.4.1). Catalysed by pyruvate dehydrogenase E1 component: MSMEG_2471, MSMEG_4323.
Step 2: 2-(alpha-Hydroxyethyl)thiamine diphosphate + Enzyme N6-(lipoyl)lysine <=> [Dihydrolipoyllysine-residue acetyltransferase] S-acetyldihydrolipoyllysine + Thiamin diphosphate (R03270, EC 1.2.4.1). Catalysed by pyruvate dehydrogenase E1 component: MSMEG_2471, MSMEG_4323.
Step 3: [Dihydrolipoyllysine-residue acetyltransferase] S-acetyldihydrolipoyllysine <=> Acetyl-CoA + Enzyme N6-(dihydrolipoyl)lysine. Acetyl-CoA + Enzyme N6-(dihydrolipoyl)lysine <=> CoA + [Dihydrolipoyllysine-residue acetyltransferase] S-acetyldihydrolipoyllysine (R02569, EC 2.3.1.12). Catalysed by pyruvate dehydrogenase E2 component (dihydrolipoyllysine-residue acetyltransferase): sucB (MSMEG_4283).
* Alternative to steps 1-3: Pyruvate => Acetyl-CoA. Pyruvate + CoA + NAD+ <=> Acetyl-CoA + CO2 + NADH + H+ (R00209, EC 1.2.1.104). Catalysed by pyruvate dehydrogenase E1 component: MSMEG_2471, MSMEG_4323; dihydrolipoyl dehydrogenase: lpdA; pyruvate dehydrogenase E2 component (dihydrolipoyllysine-residue acetyltransferase): sucB. Alternatively: 2 Reduced ferredoxin + Acetyl-CoA + CO2 + 2 H+ <=> 2 Oxidized ferredoxin + Pyruvate + CoA (R01196, EC 1.2.7.11). Catalysed by 2-oxoglutarate/2-oxoacid ferredoxin oxidoreductase subunit alpha: MSMEG_4646; 2-oxoglutarate/2-oxoacid ferredoxin oxidoreductase subunit beta: orB.
Step 4: Enzyme N6-(dihydrolipoyl)lysine <=> Enzyme N6-(lipoyl)lysine. Reaction R07618 (lpdA), as in step 6 of reaction sequence 1.

[Further reactions]
* Oxaloacetate => Phosphoenolpyruvate. GTP + Oxaloacetate <=> GDP + Phosphoenolpyruvate + CO2 (R00431, EC 4.1.1.32). Catalysed by phosphoenolpyruvate carboxykinase (GTP): MSMEG_0255.
* Oxaloacetate => Phosphoenolpyruvate. ITP + Oxaloacetate <=> IDP + Phosphoenolpyruvate + CO2 (R00726, EC 4.1.1.32). Catalysed by phosphoenolpyruvate carboxykinase (GTP): MSMEG_0255.
* Pyruvate => Oxaloacetate. ATP + Pyruvate + HCO3- <=> ADP + Orthophosphate + Oxaloacetate (R00344, EC 6.4.1.1). Catalysed by pyruvate carboxylase: pyc (MSMEG_2412), pyc (MSMEG_6648).

[Other genes on the map]
* MSMEG_1112

[Compounds on the reference map, across all species]
Pyruvate; Acetyl-CoA; 2-Oxoglutarate; Oxaloacetate; Succinate; Thiamin diphosphate; Phosphoenolpyruvate; Succinyl-CoA; Fumarate; (S)-Malate; Citrate; Isocitrate; cis-Aconitate; 2-(alpha-Hydroxyethyl)thiamine diphosphate; Oxalosuccinate; 3-Carboxy-1-hydroxypropyl-ThPP; Enzyme N6-(lipoyl)lysine; Enzyme N6-(dihydrolipoyl)lysine; [Dihydrolipoyllysine-residue succinyltransferase] S-succinyldihydrolipoyllysine; [Dihydrolipoyllysine-residue acetyltransferase] S-acetyldihydrolipoyllysine

Name of this pathway: Citrate cycle (TCA cycle) - Mycolicibacterium smegmatis MC2 155
KEGG pathway msm00020
Class: Metabolism > Carbohydrate metabolism

The citrate cycle (TCA cycle, Krebs cycle) is an important aerobic pathway for the final steps of the oxidation of carbohydrates and fatty acids. The cycle starts with acetyl-CoA, the activated form of acetate, derived from glycolysis and pyruvate oxidation for carbohydrates and from beta oxidation of fatty acids. The two-carbon acetyl group in acetyl-CoA is transferred to the four-carbon compound of oxaloacetate to form the six-carbon compound of citrate. In a series of reactions two carbons in citrate are oxidized to CO2 and the reaction pathway supplies NADH for use in the oxidative phosphorylation and other metabolic processes. The pathway also supplies important precursor metabolites including 2-oxoglutarate. At the end of the cycle the remaining four-carbon part is transformed back to oxaloacetate. According to the genome sequence data, many organisms seem to lack genes for the full cycle, but contain genes for specific segments.

[Modules complete in this genome]
* Citrate cycle, first carbon oxidation, oxaloacetate => 2-oxoglutarate (M00010)
* Citrate cycle, second carbon oxidation, 2-oxoglutarate => oxaloacetate (M00011)
* Gluconeogenesis, oxaloacetate => fructose-6P (M00003)
* Citrate cycle (TCA cycle, Krebs cycle) (M00009)
* Pyruvate oxidation, pyruvate => acetyl-CoA (M00307)
* Methylcitrate cycle (M00982)

[Related pathways]
* Glycolysis / Gluconeogenesis; Ascorbate and aldarate metabolism; Fatty acid biosynthesis; Fatty acid degradation; Oxidative phosphorylation; Arginine biosynthesis; Alanine, aspartate and glutamate metabolism; Valine, leucine and isoleucine degradation; Tyrosine metabolism; D-Amino acid metabolism; Glyoxylate and dicarboxylate metabolism
